Pathway: Glycerophospholipid metabolism - Ursus maritimus (polar bear)
KEGG pathway umr00564
Organism: Ursus maritimus (polar bear) (Eukaryotes > Animals > Mammals > Carnivora)
Genes are placed on KEGG's reference pathway by orthology. The organism may not use every step.
Class: Metabolism > Lipid metabolism

[Phosphatidylcholine (PC) biosynthesis, choline => PC (module M00090, complete in this genome)]
(1) Choline => Choline phosphate. ATP + Choline <=> ADP + Choline phosphate (R01021, EC 2.7.1.32). Catalysed by choline/ethanolamine kinase: CHKB (103673997), CHKA (103679624).
(2) Choline phosphate => CDP-choline. CTP + Choline phosphate <=> Diphosphate + CDP-choline (R01890, EC 2.7.7.15). Catalysed by choline-phosphate cytidylyltransferase: PCYT1B (103668274), PCYT1A (103678938).
(3) CDP-choline => Phosphatidylcholine. CDP-choline + 1,2-Diacyl-sn-glycerol <=> CMP + Phosphatidylcholine (R01321, EC 2.7.8.2). Catalysed by diacylglycerol cholinephosphotransferase: CHPT1 (103676503); choline/ethanolamine phosphotransferase: CEPT1 (103675028).

[Phosphatidylcholine (PC) biosynthesis, PE => PC (module M00091, complete in this genome)]
(1) Phosphatidylethanolamine => Phosphatidyl-N-methylethanolamine. S-Adenosyl-L-methionine + Phosphatidylethanolamine <=> S-Adenosyl-L-homocysteine + Phosphatidyl-N-methylethanolamine (R02056, EC 2.1.1.17). Catalysed by phosphatidylethanolamine/phosphatidyl-N-methylethanolamine N-methyltransferase: PEMT (103658492).
(2) Phosphatidyl-N-methylethanolamine => Phosphatidyl-N-dimethylethanolamine. S-Adenosyl-L-methionine + Phosphatidyl-N-methylethanolamine <=> S-Adenosyl-L-homocysteine + Phosphatidyl-N-dimethylethanolamine (R03424, EC 2.1.1.71). Catalysed by phosphatidylethanolamine/phosphatidyl-N-methylethanolamine N-methyltransferase: PEMT.
(3) Phosphatidyl-N-dimethylethanolamine => Phosphatidylcholine. S-Adenosyl-L-methionine + Phosphatidyl-N-dimethylethanolamine <=> S-Adenosyl-L-homocysteine + Phosphatidylcholine (R01320, EC 2.1.1.71). Catalysed by phosphatidylethanolamine/phosphatidyl-N-methylethanolamine N-methyltransferase: PEMT.

[Phosphatidylethanolamine (PE) biosynthesis, ethanolamine => PE (module M00092, complete in this genome)]
(1) Ethanolamine => Ethanolamine phosphate. ATP + Ethanolamine <=> ADP + Ethanolamine phosphate (R01468, EC 2.7.1.82). Catalysed by ethanolamine kinase: ETNK2 (103657746), ETNK1 (103665237); choline/ethanolamine kinase: CHKB, CHKA.
(2) Ethanolamine phosphate => CDP-ethanolamine. CTP + Ethanolamine phosphate <=> Diphosphate + CDP-ethanolamine (R02038, EC 2.7.7.14). Catalysed by ethanolamine-phosphate cytidylyltransferase: PCYT2 (103665822).
(3) CDP-ethanolamine => Phosphatidylethanolamine. CDP-ethanolamine + 1,2-Diacyl-sn-glycerol <=> CMP + Phosphatidylethanolamine (R02057, EC 2.7.8.1). Catalysed by ethanolaminephosphotransferase: SELENOI (103671667); choline/ethanolamine phosphotransferase: CEPT1.

[Phosphatidylethanolamine (PE) biosynthesis, PA => PS => PE (module M00093, partly present)]
(1) Phosphatidate => CDP-diacylglycerol. CTP + Phosphatidate <=> Diphosphate + CDP-diacylglycerol (R01799, EC 2.7.7.41). Catalysed by phosphatidate cytidylyltransferase: CDS1 (103665424), CDS2 (103674538).
(2) CDP-diacylglycerol => Phosphatidylserine. Reaction R01800. No gene is listed for this step.
(3) Phosphatidylserine => Phosphatidylethanolamine. Phosphatidylserine <=> Phosphatidylethanolamine + CO2 (R02055, EC 4.1.1.65). Catalysed by phosphatidylserine decarboxylase: PISD (103681079).

[Further reactions]
- Choline => Acetylcholine. Acetyl-CoA + Choline <=> CoA + Acetylcholine (R01023, EC 2.3.1.6). Catalysed by choline O-acetyltransferase: CHAT (103668061).
- Acetylcholine => Choline. Acetylcholine + H2O <=> Choline + Acetate (R01026, EC 3.1.1.7). Catalysed by acetylcholinesterase: ACHE (103670049).
- Choline phosphate => Choline. Choline phosphate + H2O <=> Choline + Orthophosphate (R06871, EC 3.1.3.75). Catalysed by phosphoethanolamine/phosphocholine phosphatase: PHOSPHO1 (121105016).
- Phosphatidylcholine => Phosphatidate. Phosphatidylcholine + H2O <=> Phosphatidate + Choline (R01310, EC 3.1.4.4). Catalysed by phospholipase D1/2: 103660447, PLD1 (103676145); phospholipase D3/4: PLD3 (103661041), PLD4 (103676909).
- Phosphatidate => 1,2-Diacyl-sn-glycerol. Phosphatidate + H2O <=> 1,2-Diacyl-sn-glycerol + Orthophosphate (R02239, EC 3.1.3.4). Catalysed by phospholipid phosphatase: PLPP1 (103663676), PLPP3 (103670677), PLPP2 (103681620); phosphatidate phosphatase LPIN: LPIN2 (103662669), LPIN1 (103665286), LPIN3 (103669890); diacylglycerol diphosphate phosphatase / phosphatidate phosphatase: PLPP5 (103659145), PLPP4 (103659372).
- 1,2-Diacyl-sn-glycerol => Phosphatidate. ATP + 1,2-Diacyl-sn-glycerol <=> ADP + Phosphatidate (R02240, EC 2.7.1.107). Catalysed by diacylglycerol kinase (ATP): DGKB (103658830), DGKD (103662659), DGKK (103667275), DGKE (103667474), DGKI (103669115), DGKZ (103672392), DGKG (103676060), DGKQ (103676883), DGKH (103677563), DGKA (103682485).
- Phosphatidylcholine => 1-Acyl-sn-glycero-3-phosphocholine. Phosphatidylcholine + H2O <=> 1-Acyl-sn-glycero-3-phosphocholine + Fatty acid (R01315, EC 3.1.1.4). Catalysed by secretory phospholipase A2: PLA2G12A (103661738), PLA2G2D (103666594), PLA2G5 (103666595), 103666596, PLA2G2C (103666807), PLA2G2F (103666808), PLA2G12B (103667814), 103668617, PLA2G1B (103678328), PLA2G3 (103681088); phospholipase B1, membrane-associated: PLB1 (103671911); cytosolic phospholipase A2: PLA2G4A (103668635), PLA2G4E (103673432), PLA2G4F (103673531), PLA2G4D (103673532); calcium-independent phospholipase A2: PLA2G6 (103676531); HRAS-like suppressor 3: 103679410, PLAAT3 (103679412).
- 1-Acyl-sn-glycero-3-phosphocholine => Phosphatidylcholine. Acyl-CoA + 1-Acyl-sn-glycero-3-phosphocholine <=> CoA + Phosphatidylcholine (R01318, EC 2.3.1.23). Catalysed by lysophosphatidylcholine acyltransferase / lyso-PAF acetyltransferase: LPCAT2 (103673788), LPCAT1 (103679260); lysophospholipid acyltransferase: LPCAT4 (103673562); lysophospholipid acyltransferase 5: LPCAT3 (103656177).
- Phosphatidylcholine => 2-Acyl-sn-glycero-3-phosphocholine. Phosphatidylcholine + H2O <=> 2-Acyl-sn-glycero-3-phosphocholine + Fatty acid (R01316, EC 3.1.1.32). Catalysed by HRAS-like suppressor 3: 103679410, PLAAT3.
- Phosphatidylcholine => 1-Acyl-sn-glycero-3-phosphocholine. Phosphatidylcholine + Sterol <=> 1-Acyl-sn-glycero-3-phosphocholine + Steryl ester (R02114, EC 2.3.1.43). Catalysed by lecithin-cholesterol acyltransferase: LCAT (103673641).
- 1-Acyl-sn-glycero-3-phosphocholine => sn-Glycero-3-phosphocholine. 1-Acyl-sn-glycero-3-phosphocholine + H2O <=> sn-Glycero-3-phosphocholine + Fatty acid (R02746, EC 3.1.1.5). Catalysed by lysophospholipase I: LYPLA1 (103677427); lysophospholipase III: PLA2G15 (103673633); phospholipase B1, membrane-associated: PLB1; lysophospholipid hydrolase: PNPLA7 (103675259), PNPLA6 (103681896).
- sn-Glycero-3-phosphocholine => sn-Glycerol 3-phosphate + Choline. sn-Glycero-3-phosphocholine + H2O <=> Choline + sn-Glycerol 3-phosphate (R01030, EC 3.1.4.2). Catalysed by glycerophosphocholine phosphodiesterase GPCPD1: GPCPD1 (103674412).
- sn-Glycerol 3-phosphate <=> Glycerone phosphate. sn-Glycerol 3-phosphate + NAD+ <=> Glycerone phosphate + NADH + H+ (R00842, EC 1.1.1.8). Catalysed by glycerol-3-phosphate dehydrogenase (NAD+): GPD1 (103675473), GPD1L (103682026).
- Glycerone phosphate => Acylglycerone phosphate. Acyl-CoA + Glycerone phosphate <=> CoA + Acylglycerone phosphate (R01013, EC 2.3.1.42). Catalysed by glyceronephosphate O-acyltransferase: GNPAT (103661874).
- 1-Acyl-sn-glycerol 3-phosphate => Phosphatidate. Phosphatidate + CoA <=> 1-Acyl-sn-glycerol 3-phosphate + Acyl-CoA (R02241, EC 2.3.1.51). Catalysed by lysophosphatidate acyltransferase: AGPAT2 (103675286), AGPAT1 (103682278); lysocardiolipin and lysophospholipid acyltransferase: LCLAT1 (103671609); lysophospholipid acyltransferase 1/2: MBOAT2 (103661097), MBOAT1 (103678364); lysophosphatidic acid acyltransferase / lysophosphatidylinositol acyltransferase: AGPAT4 (103660824), AGPAT3 (103680700); lysophosphatidiate acyltransferase: AGPAT5 (103676939).
- sn-Glycerol 3-phosphate <=> Glycerone phosphate. sn-Glycerol 3-phosphate + FAD <=> Glycerone phosphate + FADH2 (R00848, EC 1.1.5.3). Catalysed by glycerol-3-phosphate dehydrogenase: GPD2 (103659477).
- sn-Glycerol 3-phosphate => 1-Acyl-sn-glycerol 3-phosphate. sn-Glycerol 3-phosphate + Acyl-CoA <=> 1-Acyl-sn-glycerol 3-phosphate + CoA (R00851, EC 2.3.1.15). Catalysed by glycerol-3-phosphate O-acyltransferase 1/2: GPAM (103657076), GPAT2 (103671878); glycerol-3-phosphate O-acyltransferase 3/4: GPAT3 (103665375), GPAT4 (103677063).
- CDP-glycerol => sn-Glycerol 3-phosphate. CDP-glycerol + H2O <=> CMP + sn-Glycerol 3-phosphate (R00855, EC 3.6.1.16). Catalysed by manganese-dependent ADP-ribose/CDP-alcohol diphosphatase: ADPRM (103660405).
- Phosphatidylcholine => Phosphatidylserine. Phosphatidylcholine + L-Serine <=> Phosphatidylserine + Choline (R07377). Catalysed by phosphatidylserine synthase 1: PTDSS1 (103661485).
- Phosphatidylserine => 2-Acyl-sn-glycero-3-phosphoserine. Phosphatidylserine + H2O <=> 2-Acyl-sn-glycero-3-phosphoserine + Fatty acid (R04034, EC 3.1.1.111, 3.1.1.32). Catalysed by phosphatidylserine sn-1 acylhydrolase: PLA1A (103678789); HRAS-like suppressor 3: 103679410, PLAAT3.
- 2-Acyl-sn-glycero-3-phosphocholine => sn-Glycero-3-phosphocholine. 2-Acyl-sn-glycero-3-phosphocholine + H2O <=> sn-Glycero-3-phosphocholine + Fatty acid (R02747, EC 3.1.1.5). Catalysed by lysophospholipase II: LYPLA2 (103666557); phospholipase B1, membrane-associated: PLB1; lysophospholipid hydrolase: PNPLA7, PNPLA6.
- Phosphatidylethanolamine => Phosphatidate. Phosphatidylethanolamine + H2O <=> Ethanolamine + Phosphatidate (R02051, EC 3.1.4.4). Catalysed by phospholipase D1/2: 103660447, PLD1; phospholipase D3/4: PLD3, PLD4.
- Phosphatidylethanolamine => Ethanolamine phosphate + 1,2-Diacyl-sn-glycerol. Phosphatidylethanolamine + H2O <=> 1,2-Diacyl-sn-glycerol + Ethanolamine phosphate (R02052, EC 3.1.4.62). Catalysed by sphingomyelin synthase / ceramide phosphoethanolamine synthase / phosphatidylethanolamine phospholipase C: SGMS2 (103661724), SGMS1 (103661914); ceramide phosphoethanolamine synthase / phosphatidylethanolamine phospholipase C: SAMD8 (103667844).
- Ethanolamine phosphate => Acetaldehyde. Ethanolamine phosphate + H2O <=> Acetaldehyde + Ammonia + Orthophosphate (R00748, EC 4.2.3.2). Catalysed by ethanolamine-phosphate phospho-lyase: ETNPPL (103661733).
- Ethanolamine phosphate => Ethanolamine. Ethanolamine phosphate + H2O <=> Ethanolamine + Orthophosphate (R06870, EC 3.1.3.75). Catalysed by phosphoethanolamine/phosphocholine phosphatase: PHOSPHO1.
- Phosphatidylethanolamine => 1-Acyl-sn-glycero-3-phosphoethanolamine. Phosphatidylethanolamine + H2O <=> 1-Acyl-sn-glycero-3-phosphoethanolamine + Fatty acid (R02053, EC 3.1.1.4). Catalysed by secretory phospholipase A2: PLA2G12A, PLA2G2D, PLA2G5, 103666596, PLA2G2C, PLA2G2F, PLA2G12B, 103668617, PLA2G1B, PLA2G3; phospholipase B1, membrane-associated: PLB1; cytosolic phospholipase A2: PLA2G4A, PLA2G4E, PLA2G4F, PLA2G4D; calcium-independent phospholipase A2: PLA2G6; HRAS-like suppressor 3: 103679410, PLAAT3.
- 1-Acyl-sn-glycero-3-phosphoethanolamine => sn-Glycero-3-phosphoethanolamine. 1-Acyl-sn-glycero-3-phosphoethanolamine + H2O <=> Fatty acid + sn-Glycero-3-phosphoethanolamine (R03416, EC 3.1.1.5). Catalysed by lysophospholipase I: LYPLA1; phospholipase B1, membrane-associated: PLB1; lysophospholipid hydrolase: PNPLA7, PNPLA6.
- sn-Glycero-3-phosphoethanolamine => Ethanolamine + sn-Glycerol 3-phosphate. sn-Glycero-3-phosphoethanolamine + H2O <=> Ethanolamine + sn-Glycerol 3-phosphate (R01470, EC 3.1.4.2). Catalysed by glycerophosphocholine phosphodiesterase GPCPD1: GPCPD1.
- 1-Acyl-sn-glycero-3-phosphoethanolamine => Phosphatidylethanolamine. Phosphatidylethanolamine + CoA <=> 1-Acyl-sn-glycero-3-phosphoethanolamine + Acyl-CoA (R04480, EC 2.3.1.23). Catalysed by lysophospholipid acyltransferase: LPCAT4; lysophospholipid acyltransferase 5: LPCAT3; lysophospholipid acyltransferase 1/2: MBOAT2, MBOAT1.
- Phosphatidylethanolamine => 2-Acyl-sn-glycero-3-phosphoethanolamine. Phosphatidylethanolamine + H2O <=> 2-Acyl-sn-glycero-3-phosphoethanolamine + Fatty acid (R02054, EC 3.1.1.32). Catalysed by HRAS-like suppressor 3: 103679410, PLAAT3.
- 2-Acyl-sn-glycero-3-phosphoethanolamine => sn-Glycero-3-phosphoethanolamine. 2-Acyl-sn-glycero-3-phosphoethanolamine + H2O <=> Fatty acid + sn-Glycero-3-phosphoethanolamine (R03417, EC 3.1.1.5). Catalysed by lysophospholipase II: LYPLA2; phospholipase B1, membrane-associated: PLB1; lysophospholipid hydrolase: PNPLA7, PNPLA6.
- Phosphatidylethanolamine => Phosphatidylserine. Phosphatidylethanolamine + L-Serine <=> Phosphatidylserine + Ethanolamine (R07376, EC 2.7.8.29). Catalysed by phosphatidylserine synthase 2: PTDSS2 (103671087).
- CDP-diacylglycerol => Phosphatidylglycerophosphate. CDP-diacylglycerol + sn-Glycerol 3-phosphate <=> CMP + Phosphatidylglycerophosphate (R01801, EC 2.7.8.5). Catalysed by CDP-diacylglycerol---glycerol-3-phosphate 3-phosphatidyltransferase: PGS1 (103665968).
- CDP-diacylglycerol + Phosphatidylglycerol => Cardiolipin. Phosphatidylglycerol + CDP-diacylglycerol <=> Cardiolipin + CMP (R02030, EC 2.7.8.41). Catalysed by cardiolipin synthase (CMP-forming): CRLS1 (103674419).
- Monolysocardiolipin => Cardiolipin. Acyl-CoA + Monolysocardiolipin <=> CoA + Cardiolipin (R09037, EC 2.3.1.-). Catalysed by monolysocardiolipin acyltransferase: TAFAZZIN (103679659); lysocardiolipin and lysophospholipid acyltransferase: LCLAT1.
- CDP-diacylglycerol => 1-Phosphatidyl-D-myo-inositol. CDP-diacylglycerol + myo-Inositol <=> CMP + 1-Phosphatidyl-D-myo-inositol (R01802, EC 2.7.8.11). Catalysed by CDP-diacylglycerol--inositol 3-phosphatidyltransferase: CDIPT (103657844).
- 1-Acylglycerophosphoinositol => 1-Phosphatidyl-D-myo-inositol. Acyl-CoA + 1-Acylglycerophosphoinositol <=> CoA + 1-Phosphatidyl-D-myo-inositol (R09034, EC 2.3.1.-). Catalysed by lysocardiolipin and lysophospholipid acyltransferase: LCLAT1; lysophospholipid acyltransferase 7: MBOAT7 (103672911); lysophosphatidic acid acyltransferase / lysophosphatidylinositol acyltransferase: AGPAT4, AGPAT3.
- 1-Acyl-sn-glycero-3-phosphoserine => Phosphatidylserine. Acyl-CoA + 1-Acyl-sn-glycero-3-phosphoserine <=> CoA + Phosphatidylserine (R09035, EC 2.3.1.-). Catalysed by lysophospholipid acyltransferase: LPCAT4; lysophospholipid acyltransferase 5: LPCAT3; lysophospholipid acyltransferase 1/2: MBOAT2, MBOAT1.
- 1-Acyl-sn-glycero-3-phosphoglycerol => Phosphatidylglycerol. Acyl-CoA + 1-Acyl-sn-glycero-3-phosphoglycerol <=> CoA + Phosphatidylglycerol (R09036, EC 2.3.1.-). Catalysed by lysophosphatidylcholine acyltransferase / lyso-PAF acetyltransferase: LPCAT2, LPCAT1; lysophospholipid acyltransferase: LPCAT4; lysocardiolipin and lysophospholipid acyltransferase: LCLAT1; lysophosphatidylglycerol acyltransferase 1: LPGAT1 (103672473).

[Compounds on the reference map, across all species]
Acyl-CoA; L-Serine; Acetaldehyde; sn-Glycerol 3-phosphate; Glycerone phosphate; Choline; Phosphatidylcholine; Ethanolamine; CDP-diacylglycerol; CDP-choline; Phosphatidylglycerol; Ethanolamine phosphate; Phosphatidylethanolamine; Phosphatidate; CDP-glycerol; CDP-ethanolamine; Choline phosphate; sn-Glycerol 1-phosphate; 1,2-Diacyl-sn-glycerol; sn-Glycero-3-phosphocholine; 1-Acyl-sn-glycerol 3-phosphate; 1-Phosphatidyl-D-myo-inositol; N-Methylethanolamine phosphate; sn-Glycero-3-phosphoethanolamine; Phosphatidyl-N-methylethanolamine; Acetylcholine; Phosphatidylserine; Acylglycerone phosphate; 1-Acylglycerophosphoinositol; L-Serine-phosphoethanolamine; Phosphatidylglycerophosphate; 2-Acyl-sn-glycerol 3-phosphate; 1-Acyl-sn-glycero-3-phosphocholine; 2-Acyl-sn-glycero-3-phosphocholine; Phosphatidyl-N-dimethylethanolamine; 1-Acyl-sn-glycero-3-phosphoethanolamine; 3-(O-Geranylgeranyl)-sn-glycerol 1-phosphate; 2,3-Bis-(O-geranylgeranyl)-sn-glycerol 1-phosphate; 2-Acyl-sn-glycero-3-phosphoethanolamine; 2-Acyl-sn-glycero-3-phosphoserine; Aminoacyl-phosphatidylglycerol; Cardiolipin; Triethanolamine; Diethanolamine; Phosphodimethylethanolamine; CDP-2,3-bis-(O-geranylgeranyl)-sn-glycerol; 1-Acyl-sn-glycero-3-phosphoserine; 1-Acyl-sn-glycero-3-phosphoglycerol; Monolysocardiolipin; Diacylglycerylhomoserine; Diacylglyceryl-N,N,N-trimethylhomoserine; 2,3-Bis-(O-geranylgeranyl)-sn-glycero-1-phospho-L-serine; 2,3-Bis-(O-phytanyl)-sn-glycerol 1-phosphate; Heptaprenylglyceryl phosphate; Heptaprenylglycerol; Diacetylheptaprenylglycerol

[Modules complete in this genome]
- Phosphatidylcholine (PC) biosynthesis, choline => PC (M00090)
- Phosphatidylcholine (PC) biosynthesis, PE => PC (M00091)
- Phosphatidylethanolamine (PE) biosynthesis, ethanolamine => PE (M00092)

[Related pathways]
- Glycolysis / Gluconeogenesis; Glycine, serine and threonine metabolism; Glycerolipid metabolism; Inositol phosphate metabolism; Glycosylphosphatidylinositol (GPI)-anchor biosynthesis; Ether lipid metabolism; Pyruvate metabolism
